MapMan bin: Enzyme classification > EC_2 transferases > EC_2.5 transferase transferring alkyl or aryl group, other than methyl group
Species: Miscanthus sinensis
Database: MapMan bin assignment (PLAZA 5.0)
Identifier: 50.2.5
Parent bin: Enzyme classification > EC_2 transferases

Genes assigned to this bin (35):
Misin06G300700 Misin19G043100 Misin07G095800 Misin09G145300 Misin18G043800 Misin15G158000 Misin19G164000 Misin11G076400 Misin18G043500 Misin11G059900 Misin06G386100 Misin08G015000 Misin18G167100 Misin12G009400 Misin04G386600 MisinT108200 Misin12G081300 Misin14G082300 Misin18G043200 Misin19G275600 MisinT413800 Misin01G041500 MisinT217800 Misin05G309300 Misin18G044800
Misin19G145400 MisinT321400 Misin19G043000 Misin19G042800 Misin08G076100 Misin02G001300 Misin19G040700 Misin15G101100 Misin18G043100 Misin19G042900
